Glycine biosynthesis in Adlercreutzia equolifaciens subsp. celatus DSM 18785

Class: Amino-acid biosynthesis. Proteins placed by automatic annotation (unreviewed entries).

Sub-pathway: glycine from L-serine
Step 1 of 1: glycine hydroxymethyltransferase (EC 2.1.2.1). Genes: glyA (DMP10_03745, A0A3N0AVU8)
  (6R)-5,10-methylene-5,6,7,8-tetrahydrofolate + glycine + H2O = (6S)-5,6,7,8-tetrahydrofolate + L-serine [RHEA:15481]
